L-isoleucine biosynthesis in Thermotalea metallivorans

Class: Amino-acid biosynthesis. Proteins placed by automatic annotation (unreviewed entries).

Sub-pathway: L-isoleucine from 2-oxobutanoate
Step 4 of 4: branched-chain-amino-acid transaminase (EC 2.6.1.42). Genes: ilvE_1 (AN619_04580, A0A140LA98)
  L-isoleucine + 2-oxoglutarate = (S)-3-methyl-2-oxopentanoate + L-glutamate [RHEA:24801]
  L-leucine + 2-oxoglutarate = 4-methyl-2-oxopentanoate + L-glutamate [RHEA:18321]
  L-valine + 2-oxoglutarate = 3-methyl-2-oxobutanoate + L-glutamate [RHEA:24813]
